FMN biosynthesis in Pseudomonas sihuiensis

Class: Cofactor biosynthesis. Proteins placed by automatic annotation (unreviewed entries).

Sub-pathway: FMN from riboflavin (ATP route)
Step 1 of 1: riboflavin kinase (EC 2.7.1.26); FAD synthase (EC 2.7.7.2). Genes: SAMN05216363_4966 (A0A1H2NA36)
  riboflavin + ATP = FMN + ADP + H(+) [RHEA:14357]
  FMN + ATP + H(+) = FAD + diphosphate [RHEA:17237]
